A KEGG organism pathway
Organism: Sneathia vaginalis (Prokaryotes > Bacteria > Fusobacteriota > Sneathia)
Genes are placed on KEGG's reference pathway by orthology. The organism may not use every step.

## Reaction sequence 1
(1) D-Fructose 6-phosphate + D-Glyceraldehyde 3-phosphate <=> D-Erythrose 4-phosphate + D-Xylulose 5-phosphate (R01067, EC 2.2.1.1). Catalysed by transketolase: VC03_00270, VC03_00275, VC03_03850, VC03_03855.
(2) D-Erythrose 4-phosphate + D-Fructose 6-phosphate <=> Sedoheptulose 7-phosphate + D-Glyceraldehyde 3-phosphate. Sedoheptulose 7-phosphate + D-Glyceraldehyde 3-phosphate <=> D-Erythrose 4-phosphate + D-Fructose 6-phosphate (R08575, EC 2.2.1.2). Catalysed by transaldolase: VC03_00805.
(3) Sedoheptulose 7-phosphate + D-Glyceraldehyde 3-phosphate <=> D-Ribose 5-phosphate + D-Xylulose 5-phosphate (R01641, EC 2.2.1.1). Catalysed by transketolase: VC03_00270, VC03_00275, VC03_03850, VC03_03855.
(4) D-Xylulose 5-phosphate <=> D-Ribulose 5-phosphate. D-Ribulose 5-phosphate <=> D-Xylulose 5-phosphate (R01529, EC 5.1.3.1). Catalysed by ribulose-phosphate 3-epimerase: VC03_00820.
(5) D-Ribulose 5-phosphate <=> D-Ribose 5-phosphate. D-Ribose 5-phosphate <=> D-Ribulose 5-phosphate (R01056, EC 5.3.1.6). Catalysed by ribose 5-phosphate isomerase B: VC03_00985.

## Reaction sequence 2 (genes listed for only part of it)
(1) beta-D-Glucose 6-phosphate => D-Glucono-1,5-lactone 6-phosphate. Reaction R02736 or R10907. No gene is listed for this step.
(2) D-Glucono-1,5-lactone 6-phosphate => 6-Phospho-D-gluconate. Reaction R02035. No gene is listed for this step.
(3) 6-Phospho-D-gluconate => D-Ribulose 5-phosphate. Reaction R01528 or R10221. No gene is listed for this step.
(4) D-Ribulose 5-phosphate <=> D-Xylulose 5-phosphate. Reaction R01529 (VC03_00820), as in step 4 of reaction sequence 1.
(5) From the product of step 3: D-Ribulose 5-phosphate <=> D-Ribose 5-phosphate. Reaction R01056 (VC03_00985), as in step 5 of reaction sequence 1.
(6) D-Ribose 5-phosphate + D-Xylulose 5-phosphate <=> Sedoheptulose 7-phosphate + D-Glyceraldehyde 3-phosphate. Reaction R01641 (VC03_00270, VC03_00275, VC03_03850, VC03_03855), as in step 3 of reaction sequence 1.
(7) Sedoheptulose 7-phosphate + D-Glyceraldehyde 3-phosphate <=> D-Erythrose 4-phosphate + D-Fructose 6-phosphate. Reaction R08575 (VC03_00805), as in step 2 of reaction sequence 1.
(8) D-Erythrose 4-phosphate + D-Xylulose 5-phosphate <=> D-Fructose 6-phosphate + D-Glyceraldehyde 3-phosphate. Reaction R01067 (VC03_00270, VC03_00275, VC03_03850, VC03_03855), as in step 1 of reaction sequence 1.
(9) D-Fructose 6-phosphate <=> alpha-D-Glucose 6-phosphate. alpha-D-Glucose 6-phosphate <=> D-Fructose 6-phosphate (R13199, EC 5.3.1.9). Catalysed by glucose-6-phosphate isomerase: VC03_01280.
(10) alpha-D-Glucose 6-phosphate <=> beta-D-Glucose 6-phosphate (R02739, EC 5.3.1.9). Catalysed by glucose-6-phosphate isomerase: VC03_01280.

## Reaction sequence 3 (genes listed for only part of it)
(1) D-Ribulose 5-phosphate + Formaldehyde <=> D-arabino-Hex-3-ulose 6-phosphate. Reaction R05338. No gene is listed for this step.
(2) D-arabino-Hex-3-ulose 6-phosphate <=> D-Fructose 6-phosphate. Reaction R05339. No gene is listed for this step.
(3) D-Fructose 6-phosphate => D-Fructose 1,6-bisphosphate. ATP + D-Fructose 6-phosphate <=> ADP + D-Fructose 1,6-bisphosphate (R00756, EC 2.7.1.11). Catalysed by 6-phosphofructokinase 1: VC03_04760.
(4) D-Fructose 1,6-bisphosphate <=> D-Glyceraldehyde 3-phosphate. D-Fructose 1,6-bisphosphate <=> Glycerone phosphate + D-Glyceraldehyde 3-phosphate (R01068, EC 4.1.2.13). Catalysed by fructose-bisphosphate aldolase, class II: VC03_02290.

## Further reactions
2-Dehydro-3-deoxy-6-phospho-D-gluconate <=> D-Glyceraldehyde 3-phosphate + Pyruvate (R05605, EC 4.1.2.14). Catalysed by 2-dehydro-3-deoxyphosphogluconate aldolase / (4S)-4-hydroxy-2-oxoglutarate aldolase: VC03_04695.
D-Ribose 5-phosphate <=> 5-Phospho-alpha-D-ribose 1-diphosphate. ATP + D-Ribose 5-phosphate <=> AMP + 5-Phospho-alpha-D-ribose 1-diphosphate (R01049, EC 2.7.6.1). Catalysed by ribose-phosphate pyrophosphokinase: VC03_02400.
2-Dehydro-3-deoxy-D-gluconate => 2-Dehydro-3-deoxy-6-phospho-D-gluconate. ATP + 2-Dehydro-3-deoxy-D-gluconate <=> ADP + 2-Dehydro-3-deoxy-6-phospho-D-gluconate (R01541, EC 2.7.1.45). Catalysed by 2-dehydro-3-deoxygluconokinase: VC03_04690.
D-Glyceraldehyde 3-phosphate => 3-Phospho-D-glycerate. D-Glyceraldehyde 3-phosphate + NADP+ + H2O <=> 3-Phospho-D-glycerate + NADPH + H+ (R01058, EC 1.2.1.9). Catalysed by glyceraldehyde-3-phosphate dehydrogenase (NADP+): VC03_04795.
D-Fructose 1,6-bisphosphate => D-Fructose 6-phosphate. D-Fructose 1,6-bisphosphate + H2O <=> D-Fructose 6-phosphate + Orthophosphate (R00762, EC 3.1.3.11). Catalysed by fructose-1,6-bisphosphatase II: VC03_00895.
alpha-D-Glucose 6-phosphate <=> beta-D-Fructose 6-phosphate (R02740, EC 5.3.1.9). Catalysed by glucose-6-phosphate isomerase: VC03_01280.
D-Ribose <=> D-Ribose 5-phosphate. ATP + D-Ribose <=> ADP + D-Ribose 5-phosphate (R01051, EC 2.7.1.15). Catalysed by ribokinase: VC03_06360.
alpha-D-Ribose 1-phosphate <=> D-Ribose 5-phosphate (R01057, EC 5.4.2.2, 5.4.2.7). Catalysed by phosphoglucomutase: VC03_04000, VC03_05330; phosphopentomutase: VC03_00090.
2-Deoxy-D-ribose 1-phosphate <=> 2-Deoxy-D-ribose 5-phosphate (R02749, EC 5.4.2.7). Catalysed by phosphopentomutase: VC03_00090.
2-Deoxy-D-ribose 5-phosphate <=> D-Glyceraldehyde 3-phosphate. 2-Deoxy-D-ribose 5-phosphate <=> D-Glyceraldehyde 3-phosphate + Acetaldehyde (R01066, EC 4.1.2.4). Catalysed by deoxyribose-phosphate aldolase: VC03_01780.
Deoxyribose <=> 2-Deoxy-D-ribose 5-phosphate. 2-Deoxy-D-ribose 5-phosphate + ADP <=> Deoxyribose + ATP (R02750, EC 2.7.1.15). Catalysed by ribokinase: VC03_06360.

## Compounds on the reference map, across all species
Pyruvate; D-Glucose; D-Fructose 6-phosphate; D-Ribose 5-phosphate; D-Glyceraldehyde 3-phosphate; 5-Phospho-alpha-D-ribose 1-diphosphate; D-Ribose; 3-Phospho-D-glycerate; D-Glucono-1,5-lactone; D-Ribulose 5-phosphate; 2-Dehydro-3-deoxy-D-gluconate; beta-D-Glucose; D-Xylulose 5-phosphate; D-Gluconic acid; D-Glycerate; D-Erythrose 4-phosphate; 6-Phospho-D-gluconate; D-Fructose 1,6-bisphosphate; D-Glyceraldehyde; alpha-D-Ribose 1-phosphate; 2-Phospho-D-glycerate; alpha-D-Glucose 6-phosphate; 2-Deoxy-D-ribose 1-phosphate; 2-Deoxy-D-ribose 5-phosphate; D-Ribose 1,5-bisphosphate; beta-D-Glucose 6-phosphate; D-Ribulose 1,5-bisphosphate; 6-Phospho-2-dehydro-D-gluconate; D-Glucono-1,5-lactone 6-phosphate; Deoxyribose; Sedoheptulose; 2-Amino-2-deoxy-D-gluconate; 2-Dehydro-3-deoxy-6-phospho-D-gluconate; Sedoheptulose 7-phosphate; D-arabino-Hex-3-ulose 6-phosphate; 2-Keto-D-gluconic acid; D-Glucosaminate-6-phosphate

The pathway described above: Pentose phosphate pathway - Sneathia vaginalis
KEGG pathway sns00030
Class: Metabolism > Carbohydrate metabolism

The pentose phosphate pathway is a process of glucose turnover that produces NADPH as reducing equivalents and pentoses as essential parts of nucleotides. There are two different phases in the pathway. One is irreversible oxidative phase in which glucose-6P is converted to ribulose-5P by oxidative decarboxylation, and NADPH is generated. The other is reversible non-oxidative phase in which phosphorylated sugars are interconverted to generate xylulose-5P, ribulose-5P, and ribose-5P. Phosphoribosyl pyrophosphate (PRPP) formed from ribose-5P is an activated compound used in the biosynthesis of histidine and purine/pyrimidine nucleotides. This pathway map also shows the Entner-Doudoroff pathway where 6-P-gluconate is dehydrated and then cleaved into pyruvate and glyceraldehyde-3P.

## Modules complete in this genome
PRPP biosynthesis, ribose-5P => PRPP (M00005)
Pentose phosphate pathway, non-oxidative phase, fructose-6P => ribose-5P (M00007)

## Related pathways
Glycolysis / Gluconeogenesis; Pentose and glucuronate interconversions; Galactose metabolism; Purine metabolism; Pyrimidine metabolism; Glyoxylate and dicarboxylate metabolism
